Organism: Triticum turgidum
Source: MapMan bin assignment (PLAZA 5.0)

Factor (2):
TRITD3Av1G187140, TRITD3Bv1G170110

Factor (2):
TRITD5Av1G046920 TRITD5Bv1G043780

Factor (1):
TRITD1Bv1G072700

Factor (2):
TRITD3Av1G002220, TRITD3Bv1G003080

Factor (2):
TRITD3Av1G204170 TRITD3Bv1G184950

Factor (2):
TRITD1Av1G200080, TRITD1Bv1G190670

MapMan bin: Photosynthesis > photophosphorylation > photosystem I > assembly and maintenance
Identifier: 1.1.4.3
Parent bin: Photosynthesis > photophosphorylation > photosystem I
Child terms with annotated genes: Photosynthesis > photophosphorylation > photosystem I > assembly and maintenance > assembly factor (HCF101) (2); Photosynthesis > photophosphorylation > photosystem I > assembly and maintenance > assembly factor (PPD1) (2); Photosynthesis > photophosphorylation > photosystem I > assembly and maintenance > assembly factor (YCF3) (1); Photosynthesis > photophosphorylation > photosystem I > assembly and maintenance > assembly factor (PYG7) (2); Photosynthesis > photophosphorylation > photosystem I > assembly and maintenance > assembly factor (Y3IP1) (2); Photosynthesis > photophosphorylation > photosystem I > assembly and maintenance > assembly factor (PSA3) (2)
